MapMan bin: Cell cycle organisation > organellar DNA replication > DNA polymerase (POP)
Species: Eragrostis curvula
Database: MapMan bin assignment (PLAZA 5.0)
Identifier: 13.5.1
Parent bin: Cell cycle organisation > organellar DNA replication

Genes assigned to this bin (7):
EJB05_09464, EJB05_09465, EJB05_32756, EJB05_32766, EJB05_39812, EJB05_44323, EJB05_51722
